A KEGG organism pathway
Organism: Actinoalloteichus fjordicus (Prokaryotes > Bacteria > Actinomycetota > Actinoalloteichus)
Projected from a reference pathway through KEGG orthologs, so not all of it need apply to this organism.

Reaction sequence 1 (genes listed for only part of it)
Step 1: Chorismate <=> Isochorismate (R01717, EC 5.4.4.2). Catalysed by menaquinone-specific isochorismate synthase: UA74_02500.
Step 2: Isochorismate => 2-Succinyl-5-enolpyruvyl-6-hydroxy-3-cyclohexene-1-carboxylate. Isochorismate + 2-Oxoglutarate <=> 2-Succinyl-5-enolpyruvyl-6-hydroxy-3-cyclohexene-1-carboxylate + CO2 (R08165, EC 2.2.1.9). Catalysed by 2-succinyl-5-enolpyruvyl-6-hydroxy-3-cyclohexene-1-carboxylate synthase: UA74_02495.
Step 3: 2-Succinyl-5-enolpyruvyl-6-hydroxy-3-cyclohexene-1-carboxylate => (1R,6R)-6-Hydroxy-2-succinylcyclohexa-2,4-diene-1-carboxylate. Reaction R08166. No gene is listed for this step.
Step 4: (1R,6R)-6-Hydroxy-2-succinylcyclohexa-2,4-diene-1-carboxylate => 2-Succinylbenzoate. 2-Succinylbenzoate + H2O <=> (1R,6R)-6-Hydroxy-2-succinylcyclohexa-2,4-diene-1-carboxylate (R04031, EC 4.2.1.113). Catalysed by o-succinylbenzoate synthase: UA74_22690.
Step 5: 2-Succinylbenzoate => 2-Succinylbenzoyl-CoA. ATP + 2-Succinylbenzoate + CoA <=> AMP + Diphosphate + 2-Succinylbenzoyl-CoA (R04030, EC 6.2.1.26). Catalysed by o-succinylbenzoate---CoA ligase: UA74_02485.
Step 6: 2-Succinylbenzoyl-CoA <=> 1,4-Dihydroxy-2-naphthoyl-CoA. 2-Succinylbenzoyl-CoA <=> 1,4-Dihydroxy-2-naphthoyl-CoA + H2O (R07263, EC 4.1.3.36). Catalysed by naphthoate synthase: UA74_02490.
Step 7: 1,4-Dihydroxy-2-naphthoyl-CoA => 1,4-Dihydroxy-2-naphthoate. Reaction R07262. No gene is listed for this step.
Step 8: 1,4-Dihydroxy-2-naphthoate + all-trans-Polyprenyl diphosphate => Demethylmenaquinol. all-trans-Polyprenyl diphosphate + 1,4-Dihydroxy-2-naphthoate <=> Demethylmenaquinol + Diphosphate + CO2 (R10757, EC 2.5.1.74). Catalysed by 1,4-dihydroxy-2-naphthoate polyprenyltransferase: UA74_02480, UA74_12735.
Step 9: Demethylmenaquinol => Menaquinol. Demethylmenaquinol + S-Adenosyl-L-methionine <=> Menaquinol + S-Adenosyl-L-homocysteine (R09736, EC 2.1.1.163). Catalysed by demethylmenaquinone methyltransferase / 2-methoxy-6-polyprenyl-1,4-benzoquinol methylase: UA74_02550.

Further reactions
* 2-Methoxy-6-all-trans-polyprenyl-1,4-benzoquinol => 5-Methoxy-2-methyl-3-(all-trans-polyprenyl)benzene-1,4-diol. S-Adenosyl-L-methionine + 2-Methoxy-6-all-trans-polyprenyl-1,4-benzoquinol <=> S-Adenosyl-L-homocysteine + 5-Methoxy-2-methyl-3-(all-trans-polyprenyl)benzene-1,4-diol (R09737, EC 2.1.1.201). Catalysed by demethylmenaquinone methyltransferase / 2-methoxy-6-polyprenyl-1,4-benzoquinol methylase: UA74_02550.
* 2-Polyprenyl-6-hydroxyphenol => 2-Polyprenyl-6-methoxyphenol. 2-Polyprenyl-6-hydroxyphenol + S-Adenosyl-L-methionine <=> 2-Polyprenyl-6-methoxyphenol + S-Adenosyl-L-homocysteine (R08769, EC 2.1.1.222). Catalysed by 2-polyprenyl-6-hydroxyphenyl methylase / 3-demethylubiquinone-9 3-methyltransferase: UA74_12740.
* 3-Demethylubiquinol => Ubiquinol. S-Adenosyl-L-methionine + 3-Demethylubiquinol <=> S-Adenosyl-L-homocysteine + Ubiquinol (R12657, EC 2.1.1.64). Catalysed by 2-polyprenyl-6-hydroxyphenyl methylase / 3-demethylubiquinone-9 3-methyltransferase: UA74_12740.
* 6-Amino-6-deoxyfutalosine => Futalosine. 6-Amino-6-deoxyfutalosine + H2O <=> Futalosine + Ammonia (R10695, EC 3.5.4.40). Catalysed by aminodeoxyfutalosine deaminase: UA74_12810.
* Phylloquinone => Phylloquinol. Phylloquinone + NADH + H+ <=> Phylloquinol + NAD+ (R03816, EC 1.6.5.2). Catalysed by NAD(P)H dehydrogenase (quinone): UA74_15530; NAD(P)H dehydrogenase (quinone): UA74_04450, UA74_14530; NAD(P)H dehydrogenase (quinone): UA74_15015, UA74_21475, UA74_21905, UA74_26010.
* Menaquinone => Menaquinol. Menaquinone + H+ + NADH <=> Menaquinol + NAD+ (R02964, EC 1.6.5.2). Catalysed by NAD(P)H dehydrogenase (quinone): UA74_15530; NAD(P)H dehydrogenase (quinone): UA74_04450, UA74_14530; NAD(P)H dehydrogenase (quinone): UA74_15015, UA74_21475, UA74_21905, UA74_26010.
* 3-(4-Hydroxyphenyl)pyruvate => Homogentisate. 3-(4-Hydroxyphenyl)pyruvate + Oxygen <=> Homogentisate + CO2 (R02521, EC 1.13.11.27). Catalysed by 4-hydroxyphenylpyruvate dioxygenase: UA74_04005.
* 2-Polyprenyl-6-methoxy-1,4-benzoquinone + S-Adenosyl-L-methionine <=> 2-Polyprenyl-3-methyl-6-methoxy-1,4-benzoquinone + S-Adenosyl-L-homocysteine (R08774). Catalysed by demethylmenaquinone methyltransferase / 2-methoxy-6-polyprenyl-1,4-benzoquinol methylase: UA74_02550.

Compounds on the reference map, across all species
L-Tyrosine; 4-Hydroxybenzoate; p-Coumaroyl-CoA; Chorismate; Geranyl diphosphate; Geranylgeranyl diphosphate; Ubiquinol; trans-Cinnamate; Homogentisate; 4-Coumarate; Menaquinone; Isochorismate; 3-(4-Hydroxyphenyl)pyruvate; Phylloquinone; alpha-Tocopherol; gamma-Tocopherol; 2-Succinylbenzoate; 4-Hydroxybenzoyl-CoA; 2-Succinylbenzoyl-CoA; Phylloquinol; 1,4-Dihydroxy-2-naphthoate; (R)-3-(4-Hydroxyphenyl)lactate; 4-(beta-D-Glucosyloxy)benzoate; all-trans-Nonaprenyl diphosphate; Phytyl diphosphate; 2-Polyprenylphenol; (1R,6R)-6-Hydroxy-2-succinylcyclohexa-2,4-diene-1-carboxylate; Menaquinol; all-trans-Polyprenyl diphosphate; 4-Hydroxy-3-polyprenylbenzoate; Vitamin K1 epoxide; Spirodilactone; Geranylhydroquinone; 2-Phytyl-1,4-naphthoquinone; delta-Tocopherol; beta-Tocopherol; alpha-Tocotrienol; beta-Tocotrienol; gamma-Tocotrienol; delta-Tocotrienol; 1,4-Dihydroxy-2-naphthoyl-CoA; 2-Methyl-6-phytylquinol; 2,3-Dimethyl-5-phytylquinol; 2-Succinyl-5-enolpyruvyl-6-hydroxy-3-cyclohexene-1-carboxylate; Plastoquinol-9; Futalosine; Dehypoxanthine futalosine; Cyclic dehypoxanthine futalosine; 1,4-Dihydroxy-6-naphthoate; Shikonin; 2-Polyprenyl-6-hydroxyphenol; 2-Polyprenyl-6-methoxyphenol; 3,4-Dihydroxy-5-polyprenylbenzoate; 3-Methoxy-4-hydroxy-5-polyprenylbenzoate; 2-Methyl-6-solanyl-1,4-benzoquinol; Geranyl-hydroxybenzoate; 3''-Hydroxy-geranylhydroquinone; Deoxyshikonin; Dihydroechinofuran; Dihydroshikonofuran; Demethylmenaquinol; 2-Methoxy-6-all-trans-polyprenyl-1,4-benzoquinol; 5-Methoxy-2-methyl-3-(all-trans-polyprenyl)benzene-1,4-diol; 2,3-Epoxymenaquinone; 6-Geranylgeranyl-2-methylbenzene-1,4-diol; 6-Geranylgeranyl-2,3-dimethylbenzene-1,4-diol; 3-[(1-Carboxyvinyl)oxy]benzoate; 6-Amino-6-deoxyfutalosine; Demethylphylloquinol; 3-Demethylubiquinol; 2-Carboxy-1,4-naphthoquinone

The pathway described above: Ubiquinone and other terpenoid-quinone biosynthesis - Actinoalloteichus fjordicus
KEGG pathway acad00130
Class: Metabolism > Metabolism of cofactors and vitamins

Ubiquinone (UQ), also called coenzyme Q, and plastoquinone (PQ) are electron carriers in oxidative phosphorylation and photosynthesis, respectively. The quinoid nucleus of ubiquinone is derived from the shikimate pathway; 4-hydroxybenzoate is directly formed from chorismate in bacteria, while it can be formed from either chorismate or tyrosine in yeast. The following biosynthesis of terpenoid moiety involves reactions of prenylation, decarboxylation, and three hydroxylations alternating with three methylations. The order of these reactions are somewhat different between bacteria and yeast. Phylloquinone (vitamin K1), menaquinone (vitamin K2), and tocopherol (vitamin E) are fat-soluble vitamins. Phylloquinone is a compound present in all photosynthetic plants serving as a cofactor for photosystem I-mediated electron transport. Menaquinone is an obligatory component of the electron-transfer pathway in bacteria.

Related pathways
* Oxidative phosphorylation; Phenylalanine, tyrosine and tryptophan biosynthesis; Terpenoid backbone biosynthesis
